# Secondary metabolism > phenolics > flavonoid biosynthesis > anthocyanidins

Organism: Asparagus officinalis
Source: MapMan bin assignment (PLAZA 5.0)

Secondary metabolism > phenolics > flavonoid biosynthesis > anthocyanidins > dihydroflavonol 4-reductase (1):
evm.TU.AsparagusV1_05.696.V1.1

Identifier: 9.2.2.10
Parent bin: Secondary metabolism > phenolics > flavonoid biosynthesis
Child terms with annotated genes: Secondary metabolism > phenolics > flavonoid biosynthesis > anthocyanidins > dihydroflavonol 4-reductase (1)
